FMN biosynthesis in Oceanobacillus bengalensis

Class: Cofactor biosynthesis. Proteins placed by automatic annotation (unreviewed entries).

Sub-pathway: FMN from riboflavin (ATP route)
Step 1 of 1: riboflavin kinase (EC 2.7.1.26); FAD synthase (EC 2.7.7.2). Genes: D8M05_04685 (A0A494Z4A9)
  riboflavin + ATP = FMN + ADP + H(+) [RHEA:14357]
  FMN + ATP + H(+) = FAD + diphosphate [RHEA:17237]
